Pyridoxal 5'-phosphate biosynthesis in Paenibacillus faecis

Class: Cofactor biosynthesis. Proteins placed by automatic annotation (unreviewed entries).

Member: pyridoxal 5'-phosphate synthase (glutamine hydrolyzing) (EC 4.3.3.6). Genes: pdxS (FRY98_17670, A0A5D0CRS7)
  aldehydo-D-ribose 5-phosphate + D-glyceraldehyde 3-phosphate + L-glutamine = pyridoxal 5'-phosphate + L-glutamate + phosphate + 3 H2O + H(+) [RHEA:31507]
Member: pyridoxal 5'-phosphate synthase (glutamine hydrolyzing) (EC 4.3.3.6); glutaminase (EC 3.5.1.2). Genes: pdxT (FRY98_17675, A0A5D0CTA7)
  aldehydo-D-ribose 5-phosphate + D-glyceraldehyde 3-phosphate + L-glutamine = pyridoxal 5'-phosphate + L-glutamate + phosphate + 3 H2O + H(+) [RHEA:31507]
  L-glutamine + H2O = L-glutamate + NH4(+) [RHEA:15889]
